Virion - Hepatitis viruses - Papilio xuthus (Asian swallowtail)
KEGG pathway pxu03272
Organism: Papilio xuthus (Asian swallowtail) (Eukaryotes > Animals > Insects > Lepidoptera)
The steps and any description are KEGG's general ones. This genome's genes are matched to them by orthology.
Class: Genetic Information Processing > Information processing in viruses

[Genes]
Egfr (106126270): epidermal growth factor receptor isoform X1 [K04361; EC 2.7.10.1]
106118004: lysosome membrane protein 2 [K13885]
dsb (106124701): scavenger receptor class B member 1 [K13885]
SCRB3 (106125792): protein croquemort-like isoform X1 [K13885]
SCRB4 (106125818): protein croquemort-like [K13885]
106116600: CD151 antigen-like [K06508]
106127683: lysosome-associated membrane glycoprotein 1-like [K06528]
106113496: venom dipeptidyl peptidase 4-like isoform X1 [K01278; EC 3.4.14.5]
106127447: venom dipeptidyl peptidase 4-like [K01278; EC 3.4.14.5]
ALiX (106117772): programmed cell death 6-interacting protein [K12200]
Ist1 (106125559): IST1 homolog isoform X1 [K19476]
Chmp1 (106125133): charged multivesicular body protein 1b [K12197]
shrb (106118540): charged multivesicular body protein 4b [K12194]
106122897: charged multivesicular body protein 7 isoform X1 [K15053]
Vps4 (106122564): vacuolar protein sorting-associated protein 4A [K12196]
106121716: leukocyte surface antigen CD53-like isoform X1 [K06497]
106122752: 23 kDa integral membrane protein-like [K06497]
106128300: leukocyte surface antigen CD53-like [K06497]
106128434: CD63 antigen-like isoform X1 [K06497]
106128508: CD63 antigen-like [K06497]
106128543: CD63 antigen-like [K06497]
106128578: tetraspanin-4-like [K06497]
TSG101 (106114321): tumor susceptibility gene 101 protein [K12183]
